D-glucarate degradation in Roseateles chitinivorans

Class: Carbohydrate acid metabolism. Proteins placed by automatic annotation (unreviewed entries).

Sub-pathway: 2,5-dioxopentanoate from D-glucarate
Step 2 of 2: 5-dehydro-4-deoxyglucarate dehydratase (EC 4.2.1.41). Genes: kdgD (CS062_15380, A0A2G9C755)
  5-dehydro-4-deoxy-D-glucarate + H(+) = 2,5-dioxopentanoate + CO2 + H2O [RHEA:24608]
